Phosphatidylglycerol biosynthesis in Muntiacus reevesi

Class: Phospholipid metabolism. Proteins placed by automatic annotation (unreviewed entries).

Sub-pathway: phosphatidylglycerol from CDP-diacylglycerol
Step 1 of 2: CDP-diacylglycerol--glycerol-3-phosphate 1-phosphatidyltransferase (EC 2.7.8.5). Genes: FD755_021027 (A0A5N3X238)
  a CDP-1,2-diacyl-sn-glycerol + sn-glycerol 3-phosphate = a 1,2-diacyl-sn-glycero-3-phospho-(1'-sn-glycero-3'-phosphate) + CMP + H(+) [RHEA:12593]
